Sulfate assimilation in Nothobranchius furzeri

Class: Sulfur metabolism. Proteins placed by automatic annotation (unreviewed entries).

Other members. Genes: PAPSS2 (A0A1A8V4L9), PAPSS1 (A0A1A8VI14)
